EMBL GEMs Aliiglaciecola lipolytica E3: Nucleotides
Organism: Aliiglaciecola lipolytica E3
3 reactions and 3 genes.
The model file names no subsystems; reactions are grouped by the subsystem or pathway that their identifiers have in BiGG, VMH, KEGG or MetaCyc, so a group may be only a fragment of its pathway.

1. Adenylate kinase
   CMP + CTP ⇌ 2 CDP  (cytosol)
   Genes: WP_008843920.1

2. Adenylate kinase
   CTP + DCMP ⇌ CDP + DCDP  (cytosol)
   Genes: WP_008843920.1

3. Sulfate adenylyltransferase, EC 2.7.7.4
   ATP + H+ + Sulfate → Adenosine 5'-phosphosulfate + Diphosphate  (cytosol)
   Genes: WP_008843339.1 and WP_008843342.1

Genes: WP_008843920.1, WP_008843339.1, WP_008843342.1